MapMan bin: Phytohormone action > cytokinin > perception and signal transduction
Species: Trochodendron aralioides
Database: MapMan bin assignment (PLAZA 5.0)
Identifier: 11.4.2
Parent bin: Phytohormone action > cytokinin
Child terms with annotated genes: Phytohormone action > cytokinin > perception and signal transduction > receptor protein (AHK) (7); Phytohormone action > cytokinin > perception and signal transduction > signal transducer (AHP) (12); Phytohormone action > cytokinin > perception and signal transduction > signalling pathway activator (CKI1) (2); Phytohormone action > cytokinin > perception and signal transduction > B-type ARR response activator (19); Phytohormone action > cytokinin > perception and signal transduction > A-type ARR response negative regulator (10)

Phytohormone action > cytokinin > perception and signal transduction > receptor protein (AHK) (7):
- TAR374G0502
- TAR374G1546
- TAR622G0541
- TAR622G1231
- TAR627G0907
- TAR629G2377
- TAR629G2776

Phytohormone action > cytokinin > perception and signal transduction > signal transducer (AHP) (12):
TAR362G1287, TAR365G0048, TAR383G0320, TAR383G0489, TAR623G0761, TAR624G0712, TAR625G0831, TAR626G1761, TAR627G1138, TAR629G1546, TAR633G0981, TAR636G3222

Phytohormone action > cytokinin > perception and signal transduction > signalling pathway activator (CKI1) (2):
TAR365G1263, TAR375G0751

Phytohormone action > cytokinin > perception and signal transduction > B-type ARR response activator (19):
TAR362G0266, TAR365G0580, TAR371G0147, TAR371G0633, TAR375G0598, TAR383G0641, TAR383G0904, TAR622G0963, TAR625G1033, TAR626G0163, TAR626G0189, TAR626G0497, TAR629G2583, TAR629G3003, TAR633G2074, TAR636G0337, TAR636G1155, TAR636G3020, TAR656G0004

Phytohormone action > cytokinin > perception and signal transduction > A-type ARR response negative regulator (10):
- TAR623G1199
- TAR633G2502
- TAR381G0172
- TAR633G0351
- TAR369G1111
- TAR622G1210
- TAR381G0372
- TAR374G0490
- TAR629G2186
- TAR625G0298
